External stimuli response > pathogen > pattern-triggered immunity (PTI) network > fungal elicitor response > CERK1-LYK5 chitin receptor complex > component CERK1
Oryza sativa ssp. japonica, MapMan bin assignment (PLAZA 5.0)

Identifier: 26.9.1.2.1.2
Parent bin: External stimuli response > pathogen > pattern-triggered immunity (PTI) network > fungal elicitor response > CERK1-LYK5 chitin receptor complex

Genes assigned to this bin (1):
- LOC4346173 (chitin elicitor receptor kinase 1-like)
